# Glycolysis / Gluconeogenesis - Nitratifractor salsuginis
KEGG pathway nsa00010
Organism: Nitratifractor salsuginis (Prokaryotes > Bacteria > Campylobacterota > Nitratifractor)
The steps and any description are KEGG's general ones. This genome's genes are matched to them by orthology.
Class: Metabolism > Carbohydrate metabolism

Glycolysis is the process of converting glucose into pyruvate and generating small amounts of ATP (energy) and NADH (reducing power). It is a central pathway that produces important precursor metabolites: six-carbon compounds of glucose-6P and fructose-6P and three-carbon compounds of glycerone-P, glyceraldehyde-3P, glycerate-3P, phosphoenolpyruvate, and pyruvate. Acetyl-CoA, another important precursor metabolite, is produced by oxidative decarboxylation of pyruvate. When the enzyme genes of this pathway are examined in completely sequenced genomes, the reaction steps of three-carbon compounds from glycerone-P to pyruvate form a conserved core module, which is found in almost all organisms and which sometimes contains operon structures in bacterial genomes. Gluconeogenesis is a synthesis pathway of glucose from noncarbohydrate precursors. It is essentially a reversal of glycolysis with minor variations of alternative paths.

Gluconeogenesis, oxaloacetate => fructose-6P (module M00003, complete in this genome):
1) Oxaloacetate => Phosphoenolpyruvate. ATP + Oxaloacetate <=> ADP + Phosphoenolpyruvate + CO2 (R00341, EC 4.1.1.49). Catalysed by phosphoenolpyruvate carboxykinase (ATP): Nitsa_1254.
2) Phosphoenolpyruvate <=> 2-Phospho-D-glycerate. 2-Phospho-D-glycerate <=> Phosphoenolpyruvate + H2O (R00658, EC 4.2.1.11). Catalysed by enolase 1/2/3: Nitsa_0198, Nitsa_0973.
3) 2-Phospho-D-glycerate <=> 3-Phospho-D-glycerate (R01518, EC 5.4.2.11, 5.4.2.12). Catalysed by 2,3-bisphosphoglycerate-dependent phosphoglycerate mutase: Nitsa_0994; 2,3-bisphosphoglycerate-independent phosphoglycerate mutase: Nitsa_0488.
4) 3-Phospho-D-glycerate <=> 3-Phospho-D-glyceroyl phosphate. ATP + 3-Phospho-D-glycerate <=> ADP + 3-Phospho-D-glyceroyl phosphate (R01512, EC 2.7.2.3). Catalysed by phosphoglycerate kinase: Nitsa_0187.
5) 3-Phospho-D-glyceroyl phosphate <=> D-Glyceraldehyde 3-phosphate. D-Glyceraldehyde 3-phosphate + Orthophosphate + NAD+ <=> 3-Phospho-D-glyceroyl phosphate + NADH + H+ (R01061, EC 1.2.1.12). Catalysed by glyceraldehyde 3-phosphate dehydrogenase (phosphorylating): Nitsa_1465.
6) D-Glyceraldehyde 3-phosphate <=> Glycerone phosphate (R01015, EC 5.3.1.1). Catalysed by triosephosphate isomerase (TIM): Nitsa_0188.
7) Glycerone phosphate + D-Glyceraldehyde 3-phosphate <=> D-Fructose 1,6-bisphosphate. D-Fructose 1,6-bisphosphate <=> Glycerone phosphate + D-Glyceraldehyde 3-phosphate (R01068, EC 4.1.2.13). Catalysed by fructose-bisphosphate aldolase, class II: Nitsa_1365; fructose-bisphosphate aldolase / 6-deoxy-5-ketofructose 1-phosphate synthase: Nitsa_0969.
8) D-Fructose 1,6-bisphosphate => D-Fructose 6-phosphate. D-Fructose 1,6-bisphosphate + H2O <=> D-Fructose 6-phosphate + Orthophosphate (R00762, EC 3.1.3.11). Catalysed by fructose-1,6-bisphosphatase I: Nitsa_1093.

Pyruvate oxidation, pyruvate => acetyl-CoA (module M00307, complete in this genome):
1) Pyruvate + Thiamin diphosphate => 2-(alpha-Hydroxyethyl)thiamine diphosphate. Pyruvate + Thiamin diphosphate <=> 2-(alpha-Hydroxyethyl)thiamine diphosphate + CO2 (R00014, EC 1.2.4.1). Catalysed by pyruvate dehydrogenase E1 component subunit alpha: Nitsa_0996; pyruvate dehydrogenase E1 component subunit beta: Nitsa_0997.
2) 2-(alpha-Hydroxyethyl)thiamine diphosphate + Enzyme N6-(lipoyl)lysine <=> [Dihydrolipoyllysine-residue acetyltransferase] S-acetyldihydrolipoyllysine + Thiamin diphosphate (R03270, EC 1.2.4.1). Catalysed by pyruvate dehydrogenase E1 component subunit alpha: Nitsa_0996; pyruvate dehydrogenase E1 component subunit beta: Nitsa_0997.
3) [Dihydrolipoyllysine-residue acetyltransferase] S-acetyldihydrolipoyllysine <=> Acetyl-CoA + Enzyme N6-(dihydrolipoyl)lysine. Acetyl-CoA + Enzyme N6-(dihydrolipoyl)lysine <=> CoA + [Dihydrolipoyllysine-residue acetyltransferase] S-acetyldihydrolipoyllysine (R02569, EC 2.3.1.12). Catalysed by pyruvate dehydrogenase E2 component (dihydrolipoyllysine-residue acetyltransferase): Nitsa_0998.
- Alternative to steps 1-3: Pyruvate => Acetyl-CoA. Pyruvate + CoA + NAD+ <=> Acetyl-CoA + CO2 + NADH + H+ (R00209, EC 1.2.1.104). Catalysed by pyruvate dehydrogenase E1 component subunit alpha: Nitsa_0996; pyruvate dehydrogenase E1 component subunit beta: Nitsa_0997; dihydrolipoyl dehydrogenase: Nitsa_1000; pyruvate dehydrogenase E2 component (dihydrolipoyllysine-residue acetyltransferase): Nitsa_0998. Alternatively: 2 Reduced ferredoxin + Acetyl-CoA + CO2 + 2 H+ <=> 2 Oxidized ferredoxin + Pyruvate + CoA (R01196, EC 1.2.7.1, 1.2.7.11). Catalysed by pyruvate ferredoxin oxidoreductase alpha subunit: Nitsa_1748; pyruvate ferredoxin oxidoreductase beta subunit: Nitsa_1747; pyruvate ferredoxin oxidoreductase delta subunit: Nitsa_1749; pyruvate ferredoxin oxidoreductase gamma subunit: Nitsa_1750; 2-oxoglutarate/2-oxoacid ferredoxin oxidoreductase subunit alpha: Nitsa_0371; 2-oxoglutarate/2-oxoacid ferredoxin oxidoreductase subunit beta: Nitsa_0372. Alternatively: Pyruvate + CoA + Oxidized flavodoxin <=> Acetyl-CoA + CO2 + Reduced flavodoxin (R10866, EC 1.2.8.1). Catalysed by pyruvate synthase (flavodoxin) subunit A: Nitsa_1748; pyruvate synthase (flavodoxin) subunit B: Nitsa_1747; pyruvate synthase (flavodoxin) subunit C: Nitsa_1750; pyruvate synthase (flavodoxin) subunit D: Nitsa_1749.
4) Enzyme N6-(dihydrolipoyl)lysine <=> Enzyme N6-(lipoyl)lysine. Enzyme N6-(dihydrolipoyl)lysine + NAD+ <=> Enzyme N6-(lipoyl)lysine + NADH + H+ (R07618, EC 1.8.1.4). Catalysed by dihydrolipoyl dehydrogenase: Nitsa_1000.

Glycolysis (Embden-Meyerhof pathway), glucose => pyruvate (module M00001, partly present):
1) alpha-D-Glucose => alpha-D-Glucose 6-phosphate. Reaction R01786 or R02189 or R09085. No gene is listed for this step.
2) alpha-D-Glucose 6-phosphate <=> D-Fructose 6-phosphate (R13199, EC 5.3.1.9). Catalysed by glucose-6-phosphate isomerase: Nitsa_1007.
3) D-Fructose 6-phosphate => D-Fructose 1,6-bisphosphate. ATP + D-Fructose 6-phosphate <=> ADP + D-Fructose 1,6-bisphosphate (R00756, EC 2.7.1.11). Catalysed by 6-phosphofructokinase 1: Nitsa_1009.
4) D-Fructose 1,6-bisphosphate <=> Glycerone phosphate + D-Glyceraldehyde 3-phosphate. Reaction R01068 (Nitsa_1365, Nitsa_0969), as in step 7 of module M00003.
5) Glycerone phosphate <=> D-Glyceraldehyde 3-phosphate. Reaction R01015 (Nitsa_0188), as in step 6 of module M00003.
6) D-Glyceraldehyde 3-phosphate <=> 3-Phospho-D-glyceroyl phosphate. Reaction R01061 (Nitsa_1465), as in step 5 of module M00003.
7) 3-Phospho-D-glyceroyl phosphate <=> 3-Phospho-D-glycerate. Reaction R01512 (Nitsa_0187), as in step 4 of module M00003.
8) 3-Phospho-D-glycerate <=> 2-Phospho-D-glycerate. Reaction R01518 (Nitsa_0994, Nitsa_0488), as in step 3 of module M00003.
9) 2-Phospho-D-glycerate <=> Phosphoenolpyruvate. Reaction R00658 (Nitsa_0198, Nitsa_0973), as in step 2 of module M00003.
10) Phosphoenolpyruvate => Pyruvate. ATP + Pyruvate <=> ADP + Phosphoenolpyruvate (R00200, EC 2.7.1.40). Catalysed by pyruvate kinase: Nitsa_1913.

Further reactions:
- alpha-D-Glucose 6-phosphate <=> beta-D-Glucose 6-phosphate (R02739, EC 5.3.1.9). Catalysed by glucose-6-phosphate isomerase: Nitsa_1007.
- alpha-D-Glucose 6-phosphate <=> beta-D-Fructose 6-phosphate (R02740, EC 5.3.1.9). Catalysed by glucose-6-phosphate isomerase: Nitsa_1007.
- Pyruvate <=> Phosphoenolpyruvate. ATP + Pyruvate + H2O <=> AMP + Phosphoenolpyruvate + Orthophosphate (R00199, EC 2.7.9.2). Catalysed by pyruvate, water dikinase: Nitsa_0967.
- Acetate => Acetyl-CoA. ATP + Acetate + CoA <=> AMP + Diphosphate + Acetyl-CoA (R00235, EC 6.2.1.1). Catalysed by acetyl-CoA synthetase: Nitsa_1064.
- D-Glucose 1-phosphate <=> alpha-D-Glucose 6-phosphate (R00959, EC 5.4.2.2). Catalysed by phosphoglucomutase: Nitsa_1006.

Compounds on the reference map, across all species:
Pyruvate; Acetyl-CoA; D-Glucose; Acetate; Oxaloacetate; Thiamin diphosphate; Phosphoenolpyruvate; Acetaldehyde; D-Fructose 6-phosphate; D-Glucose 1-phosphate; Glycerone phosphate; D-Glyceraldehyde 3-phosphate; (S)-Lactate; 3-Phospho-D-glycerate; beta-D-Glucose; 3-Phospho-D-glyceroyl phosphate; alpha-D-Glucose; D-Fructose 1,6-bisphosphate; Ethanol; 2-Phospho-D-glycerate; alpha-D-Glucose 6-phosphate; 2,3-Bisphospho-D-glycerate; beta-D-Glucose 6-phosphate; Salicin; 2-(alpha-Hydroxyethyl)thiamine diphosphate; Arbutin; Arbutin 6-phosphate; Salicin 6-phosphate; Enzyme N6-(lipoyl)lysine; Enzyme N6-(dihydrolipoyl)lysine; [Dihydrolipoyllysine-residue acetyltransferase] S-acetyldihydrolipoyllysine

Modules complete in this genome:
- Glycolysis, core module involving three-carbon compounds (M00002)
- Gluconeogenesis, oxaloacetate => fructose-6P (M00003)
- Pyruvate oxidation, pyruvate => acetyl-CoA (M00307)

Related pathways:
- Citrate cycle (TCA cycle); Pentose phosphate pathway; Starch and sucrose metabolism; Pyruvate metabolism; Propanoate metabolism; Carbon fixation by Calvin cycle
